Phosphatidylglycerol biosynthesis in Gopherus evgoodei

Class: Phospholipid metabolism. Proteins placed by automatic annotation (unreviewed entries).

Sub-pathway: phosphatidylglycerol from CDP-diacylglycerol
Step 1 of 2: CDP-diacylglycerol--glycerol-3-phosphate 1-phosphatidyltransferase (EC 2.7.8.5). Genes: PGS1 (A0A8C4WUI8)
  a CDP-1,2-diacyl-sn-glycerol + sn-glycerol 3-phosphate = a 1,2-diacyl-sn-glycero-3-phospho-(1'-sn-glycero-3'-phosphate) + CMP + H(+) [RHEA:12593]
